Purine nucleoside salvage in Limnobaculum zhutongyuii

Class: Purine metabolism. Proteins placed by automatic annotation (unreviewed entries).

Other members. Genes: xapA (EKN56_10270, A0A411WKT8)
